Wybutosine-tRNA(Phe) biosynthesis in Taeniopygia guttata

Class: tRNA modification. Proteins placed by automatic annotation (unreviewed entries).

Member: tRNA(Phe) 7-[(3-amino-3-carboxypropyl)-4-demethylwyosine(37)-N(4)]-methyltransferase (EC 2.1.1.282). Genes: TYW3 (A0A674GRB1)
  4-demethyl-7-[(3S)-3-amino-3-carboxypropyl]wyosine(37) in tRNA(Phe) + S-adenosyl-L-methionine = 7-[(3S)-3-amino-3-carboxypropyl]wyosine(37) in tRNA(Phe) + S-adenosyl-L-homocysteine + H(+) [RHEA:36635]
Member: tRNA(Phe) [7-(3-amino-3-carboxypropyl)wyosine(37)-O]-methyltransferase (EC 2.1.1.290); tRNA(Phe) {7-[3-amino-3-(methoxycarbonyl)propyl]wyosine(37)-N}-methoxycarbonyltransferase (EC 2.3.1.231). Genes: LCMT2 (H0YQS7)
  7-[(3S)-3-amino-3-carboxypropyl]wyosine(37) in tRNA(Phe) + S-adenosyl-L-methionine = 7-[(3S)-(3-amino-3-methoxycarbonyl)propyl]wyosine(37) in tRNA(Phe) + S-adenosyl-L-homocysteine [RHEA:36903]
  7-[(3S)-(3-amino-3-methoxycarbonyl)propyl]wyosine(37) in tRNA(Phe) + S-adenosyl-L-methionine + CO2 = wybutosine(37) in tRNA(Phe) + S-adenosyl-L-homocysteine + 2 H(+) [RHEA:37119]
